# Lipid metabolism > lipid trafficking > endoplasmic reticulum-plasma membrane lipid transfer > endoplasmic reticulum-plasma membrane tethering protein (SYTa/b/c)

Organism: Tarenaya hassleriana
Source: MapMan bin assignment (PLAZA 5.0)

Genes assigned to this bin (4):
THA.LOC104811425 THA.LOC104824767 THA.LOC104809535 THA.LOC104816417

Identifier: 5.8.1.2
Parent bin: Lipid metabolism > lipid trafficking > endoplasmic reticulum-plasma membrane lipid transfer
